# Nucleotide metabolism > purines > GMP biosynthesis

Organism: Olea europaea
Source: MapMan bin assignment (PLAZA 5.0)

Nucleotide metabolism > purines > GMP biosynthesis > AMP deaminase activities (4):
Oeu028413.2, Oeu038756.1, Oeu057175.3, Oeu063902.1

Nucleotide metabolism > purines > GMP biosynthesis > IMP dehydrogenase (IMPDH) (2):
Oeu019711.2, Oeu033076.1

Nucleotide metabolism > purines > GMP biosynthesis > GMP synthetase (GMPS) (2):
Oeu009150.1 Oeu019186.1

Identifier: 6.1.2
Parent bin: Nucleotide metabolism > purines
Child terms with annotated genes: Nucleotide metabolism > purines > GMP biosynthesis > AMP deaminase activities (4); Nucleotide metabolism > purines > GMP biosynthesis > IMP dehydrogenase (IMPDH) (2); Nucleotide metabolism > purines > GMP biosynthesis > GMP synthetase (GMPS) (2)
